L-phenylalanine biosynthesis in Heterobasidion irregulare TC 32-1

Class: Amino-acid biosynthesis. Proteins placed by automatic annotation (unreviewed entries).

Other members. Genes: HETIRDRAFT_306714 (W4KMD4)
